Organism: Chryseobacterium piperi. Proteins placed by automatic annotation (unreviewed entries).

Member: thymidylate synthase (EC 2.1.1.45). Genes: thyA (IQ37_14295, A0A086B2R3)
  dUMP + (6R)-5,10-methylene-5,6,7,8-tetrahydrofolate = 7,8-dihydrofolate + dTMP [RHEA:12104]

Pathway: dTTP biosynthesis (pyrimidine metabolism) in Chryseobacterium piperi.
